MapMan bin: Cytoskeleton organisation > microfilament network > actin polymerisation > Arp2/3 actin polymerization initiation complex > component ArpC2
Species: Gossypium hirsutum
Database: MapMan bin assignment (PLAZA 5.0)
Identifier: 20.2.2.1.4
Parent bin: Cytoskeleton organisation > microfilament network > actin polymerisation > Arp2/3 actin polymerization initiation complex

Genes assigned to this bin (4):
Gohir.A09G228000, Gohir.A12G051200, Gohir.D09G229000, Gohir.D12G049400
